MapMan bin: Photosynthesis > photophosphorylation > photosystem II
Species: Elaeis guineensis
Database: MapMan bin assignment (PLAZA 5.0)
Identifier: 1.1.1
Parent bin: Photosynthesis > photophosphorylation
Child terms with annotated genes: Photosynthesis > photophosphorylation > photosystem II > PS-II complex (15); Photosynthesis > photophosphorylation > photosystem II > assembly (37); Photosynthesis > photophosphorylation > photosystem II > repair and reassembly cycle (13); Photosynthesis > photophosphorylation > photosystem II > photosynthetic acclimation (29)

Photosynthesis > photophosphorylation > photosystem II > PS-II complex (15):
p5.00_sc00022_p0037, p5.00_sc00038_p0188, p5.00_sc00128_p0065, p5.00_sc00160_p0006, p5.00_sc04947_p0001, p5.00_sc00061_p0048, p5.00_sc00008_p0168, p5.00_sc00016_p0220, p5.00_sc00079_p0031, p5.00_sc00208_p0016, p5.00_sc00002_p0276, p5.00_sc00079_p0002, p5.00_sc00644_p0001, p5.00_sc00100_p0017, p5.00_sc35601_p0001

Photosynthesis > photophosphorylation > photosystem II > assembly (37):
p5.00_sc00069_p0027, p5.00_sc00045_p0085, p5.00_sc00011_p0179, p5.00_sc00134_p0063, p5.00_sc00017_p0035, p5.00_sc00187_p0013, p5.00_sc00204_p0007, p5.00_sc00023_p0114, p5.00_sc00060_p0103, p5.00_sc00001_p0518, p5.00_sc00006_p0120, p5.00_sc00185_p0015, p5.00_sc00213_p0036, p5.00_sc00271_p0027, p5.00_sc00016_p0045, p5.00_sc00012_p0161, p5.00_sc00065_p0040, p5.00_sc00017_p0203, p5.00_sc00002_p0150, p5.00_sc00067_p0018, p5.00_sc00018_p0230, p5.00_sc00077_p0001, p5.00_sc00017_p0084, p5.00_sc00101_p0020, p5.00_sc00045_p0002,
p5.00_sc00073_p0010, p5.00_sc00234_p0005, p5.00_sc00060_p0089, p5.00_sc00214_p0019, p5.00_sc00017_p0134, p5.00_sc00067_p0019, p5.00_sc00013_p0232, p5.00_sc00028_p0003, p5.00_sc00009_p0029, p5.00_sc00367_p0002, p5.00_sc00121_p0105, p5.00_sc00154_p0020

Photosynthesis > photophosphorylation > photosystem II > repair and reassembly cycle (13):
p5.00_sc00915_p0001, p5.00_sc00023_p0036, p5.00_sc00006_p0009, p5.00_sc00049_p0001, p5.00_sc00013_p0069, p5.00_sc00127_p0083, p5.00_sc00069_p0135, p5.00_sc00013_p0227, p5.00_sc00008_p0228, p5.00_sc00061_p0083, p5.00_sc00072_p0011, p5.00_sc00083_p0038, p5.00_sc00045_p0053

Photosynthesis > photophosphorylation > photosystem II > photosynthetic acclimation (29):
- p5.00_sc00035_p0015
- p5.00_sc00033_p0227
- p5.00_sc00061_p0026
- p5.00_sc00036_p0081
- p5.00_sc00069_p0164
- p5.00_sc00008_p0140
- p5.00_sc00116_p0088
- p5.00_sc02126_p0001
- p5.00_sc00003_p0336
- p5.00_sc00001_p0924
- p5.00_sc00018_p0123
- p5.00_sc00004_p0385
- p5.00_sc00003_p0328
- p5.00_sc00005_p0294
- p5.00_sc00360_p0023
- p5.00_sc00395_p0001
- p5.00_sc00002_p0456
- p5.00_sc00807_p0002
- p5.00_sc00007_p0024
- p5.00_sc01729_p0001
- p5.00_sc00020_p0115
- p5.00_sc00049_p0152
- p5.00_sc00042_p0033
- p5.00_sc00011_p0166
- p5.00_sc00082_p0001
- p5.00_sc00158_p0029
- p5.00_sc00068_p0093
- p5.00_sc00146_p0020
- p5.00_sc00306_p0026
